Cell cycle organisation > DNA replication > elongation > DNA-tracking platform > PCNA sliding clamp loader complex > component RFC2
Miscanthus sinensis, MapMan bin assignment (PLAZA 5.0)

Identifier: 13.2.3.4.2.2
Parent bin: Cell cycle organisation > DNA replication > elongation > DNA-tracking platform > PCNA sliding clamp loader complex

Genes assigned to this bin (2):
- Misin12G189200
- Misin11G195100
